Reactions with no subsystem in Methylophaga nitratireducenticrescens JAM1
Subsystem of EMBL GEMs Methylophaga nitratireducenticrescens JAM1, a genome-scale metabolic model of Methylophaga nitratireducenticrescens JAM1. It holds 8 reactions and 6 genes.

1. L-alanine dehydrogenase, EC 1.4.1.1
   H+ + Nicotinamide adenine dinucleotide - reduced + Ammonium + Pyruvate => L-Alanine + H2O + Nicotinamide adenine dinucleotide  (cytosol)
   Genes: WP_014706783.1

2. Biomass reaction
   0.000215957 10-Formyltetrahydrofolate + 0.497466 L-Alanine + 0.000215957 S-Adenosyl-L-methionine + 0.286451 L-Arginine + 0.233442 L-Asparagine + 0.233442 L-Aspartate + 52.4155 ATP + 0.00504062 Calcium + 0.00504062 Chloride + 0.000557809 Coenzyme A + 9.68419e-05 Co2+ + 0.129292 CTP + 0.000686609 Cu2+ + 0.0886878 L-Cysteine + 0.0253397 DATP + 0.0261638 DCTP + 0.0261638 DGTP + 0.0253397 DTTP + 0.000215957 Flavin adenine dinucleotide oxidized + 0.00650293 Fe2+ + 0.00756142 Fe3+ + 0.254849 L-Glutamine + 0.254849 L-Glutamate + 0.59329 Glycine + 0.208303 GTP + 47.0666 H2O + 0.0917461 L-Histidine + 0.281354 L-Isoleucine + 0.189029 Potassium + 0.436303 L-Leucine + 0.332324 L-Lysine + 0.148832 L-Methionine + 0.00840103 Magnesium + 0.000215957 5,10-Methylenetetrahydrofolate + 0.000669178 Mn2+ + 9.68419e-05 Menaquinol 8 + 0.00177318 Nicotinamide adenine dinucleotide + 0.000432883 Nicotinamide adenine dinucleotide phosphate + 0.179414 L-Phenylalanine + 0.214074 L-Proline + 0.000215957 Pyridoxal 5'-phosphate + 0.000215957 Riboflavin + 0.208977 L-Serine + 0.004201 Sulfate + 0.000215957 5,6,7,8-Tetrahydrofolate + 0.000215957 Thiamine diphosphate + 0.245675 L-Threonine + 0.0550478 L-Tryptophan + 0.133541 L-Tyrosine + 0.0968419 Undecaprenyl-diphospho-N-acetylmuramoyl-(N-acetylglucosamine)-L-ala-D-glu-meso-2,6-diaminopimeloyl-D-ala-D-ala + 0.139553 UTP + 0.409798 L-Valine + 0.000330231 Zinc => 52.2462 ADP + 52.2462 H+ + 52.242 Phosphate + 0.749462 Diphosphate  (cytosol)

3. Oxygen Independent coproporphyrinogen-III oxidase
   2 S-Adenosyl-L-methionine + Coproporphyrinogen III + 2 Nicotinamide adenine dinucleotide phosphate - reduced + 2 Ferredoxin (oxidized form 4:2) => 2 CO2 + 2 5'-Deoxyadenosine + 2 H+ + 2 L-Methionine + 2 Nicotinamide adenine dinucleotide phosphate + Protoporphyrinogen IX + 2 Ferredoxin (reduced form 4:2)  (cytosol)
   Genes: WP_014706093.1

4. CYSS2, EC 2.5.1.47
   O-Acetyl-L-serine + Thiosulfate => Acetate + S-Sulfo-L-cysteine  (cytosol)
   Genes: WP_014706587.1

5. Cystathionine b synthase
   L-Homocysteine + L-Serine => H2O + L Cystathionine  (cytosol)

6. Cystathionine g lyase
   H2O + L Cystathionine => 2-Oxobutanoate + L-Cysteine + Ammonium  (cytosol)
   Genes: WP_041354442.1

7. Glutaredoxin reductase, EC 1.8.4.2
   Glutaredoxin (oxidized) + 2 Reduced glutathione => Glutaredoxin (reduced) + Oxidized glutathione  (cytosol)
   Genes: WP_014705563.1 or WP_014707423.1

8. OP4ENH3, EC 4.2.1.80
   H2O + 2-Oxopent-4-enoate => 4-Hydroxy-2-oxopentanoate  (cytosol)